# Toluene degradation - Pollutimonas thiosulfatoxidans
KEGG pathway pus00623
Organism: Pollutimonas thiosulfatoxidans (Prokaryotes > Bacteria > Betaproteobacteria > Pollutimonas)
The steps and any description are KEGG's general ones. This genome's genes are matched to them by orthology.
Only part of this genome's gene assignments is listed here.
Class: Metabolism > Xenobiotics biodegradation and metabolism

Reactions:
  3-Chloro-2-methyldienelactone => 3-Chloro-2-methylmaleylacetate. 3-Chloro-2-methyldienelactone + H2O <=> 3-Chloro-2-methylmaleylacetate (R09220, EC 3.1.1.45). Catalysed by carboxymethylenebutenolidase: CKA81_07960, CKA81_15305.
  2-Chloro-5-methyl-cis-dienelactone => 2-Chloro-5-methylmaleylacetate. 2-Chloro-5-methyl-cis-dienelactone + H2O <=> 2-Chloro-5-methylmaleylacetate (R09222, EC 3.1.1.45). Catalysed by carboxymethylenebutenolidase: CKA81_07960, CKA81_15305.
